1,4-dihydroxy-2-naphthoate biosynthesis in Brachybacterium ginsengisoli

Class: Quinol/quinone metabolism. Proteins placed by automatic annotation (unreviewed entries).

Sub-pathway: 1,4-dihydroxy-2-naphthoate from chorismate
Step 2 of 7: 2-succinyl-5-enolpyruvyl-6-hydroxy-3-cyclohexene-1-carboxylic-acid synthase (EC 2.2.1.9). Genes: menD (CFK41_04400, A0A291GV85)
  isochorismate + 2-oxoglutarate + H(+) = 5-enolpyruvoyl-6-hydroxy-2-succinyl-cyclohex-3-ene-1-carboxylate + CO2 [RHEA:25593]
Step 4 of 7: o-succinylbenzoate synthase (EC 4.2.1.113). Genes: menC (CFK41_04395, A0A291GVE5)
  (1R,6R)-6-hydroxy-2-succinyl-cyclohexa-2,4-diene-1-carboxylate = 2-succinylbenzoate + H2O [RHEA:10196]
Step 6 of 7: 1,4-dihydroxy-2-naphthoyl-CoA synthase (EC 4.1.3.36). Genes: menB (CFK41_04380, A0A291GVG5)
  2-succinylbenzoyl-CoA + H(+) = 1,4-dihydroxy-2-naphthoyl-CoA + H2O [RHEA:26562]
